Organism: Chenopodium quinoa
Source: MapMan bin assignment (PLAZA 5.0)

Amylase activities (30):
LOC110727339 AUR62028831 LOC110712040 LOC110721638 LOC110703648 LOC110721639 AUR62015174 AUR62011658 LOC110736249 LOC110702002 LOC110737712 LOC110732446 AUR62009990 LOC110738785 LOC110730263 AUR62014945 LOC110694254 AUR62041243 LOC110730910 AUR62019329 LOC110703646 LOC110730742 LOC110737723 AUR62009998 AUR62009991
AUR62015004 LOC110735505 AUR62014627 AUR62017100 AUR62012573

Activities (2):
LOC110690647, LOC110730942

Plastidial glucanotransferase (2):
LOC110724057 LOC110703195

Plastidial alpha-glucan phosphorylase (3):
AUR62042432, LOC110735084, LOC110686141

MapMan bin: Carbohydrate metabolism > starch metabolism > degradation > hydrolysis and phosphorolysis
Identifier: 3.2.3.3
Parent bin: Carbohydrate metabolism > starch metabolism > degradation
Child terms with annotated genes: Carbohydrate metabolism > starch metabolism > degradation > hydrolysis and phosphorolysis > amylase activities (30); Carbohydrate metabolism > starch metabolism > degradation > hydrolysis and phosphorolysis > starch-debranching activities (2); Carbohydrate metabolism > starch metabolism > degradation > hydrolysis and phosphorolysis > plastidial glucanotransferase (DPE1) (2); Carbohydrate metabolism > starch metabolism > degradation > hydrolysis and phosphorolysis > plastidial alpha-glucan phosphorylase (3)
